# Inositol phosphate metabolism - Desulfitobacterium elongatum NIT-TF6
KEGG pathway delo00562
Organism: Desulfitobacterium elongatum NIT-TF6
Derived from the reference map by orthology, which does not show that the pathway is active here.
Only part of this genome's gene assignments is listed here.
Class: Metabolism > Carbohydrate metabolism

## Reactions
- Glycerone phosphate => D-Glyceraldehyde 3-phosphate. D-Glyceraldehyde 3-phosphate <=> Glycerone phosphate (R01015, EC 5.3.1.1). Catalysed by triosephosphate isomerase (TIM): tpiA (DESULF6_01780).
